Siroheme biosynthesis in Microvirga lupini

Class: Porphyrin-containing compound metabolism. Proteins placed by automatic annotation (unreviewed entries).

Other members. Genes: FHR70_003818 (A0A7W4VPX0)
